Carbohydrate-active enzymes of one genome, by CAZy family (locus or protein name [GenBank protein]).
Glycoside Hydrolases (GH) in 38 proteins; GlycosylTransferases (GT) in 43 proteins; Carbohydrate Esterases (CE) in 6 proteins; Auxiliary Activitys (AA) in 1 proteins; Carbohydrate-Binding Modules (CBM) in 11 proteins

GH1 (7): LLUL033_06900 [XJU43881.1]; LLUL033_08335 [XJU44140.1]; LLUL033_04725 [XJU45752.1]; LLUL033_13050 (LacG) [XJU46183.1]; LLUL033_02340 [XJU45335.1]; LLUL033_01090 [XJU45103.1]; LLUL033_03800 [XJU45581.1]
GH3 (2): LLUL033_02615 [XJU45385.1]; LLUL033_06905 [XJU43882.1]
GH5 (1): LLUL033_06580 [XJU43818.1]
GH8 (1): LLUL033_05665 (fragment) [XJU45923.1]
GH13 (3): LLUL033_03760 [XJU45573.1]; LLUL033_03765 [XJU45574.1]; LLUL033_03750 [XJU45571.1]
GH18+CBM5 (1): LLUL033_10635 [XJU44559.1]
GH18+CBM5+CBM5 (1): LLUL033_12765 [XJU46131.1]
GH23 (1): LLUL033_03025 [XJU45447.1]
GH25 (2): LLUL033_01280 [XJU45140.1]; LLUL033_06730 [XJU43847.1]
GH25+CBM50+CBM50 (1): LLUL033_09515 [XJU44359.1]
GH31 (1): LLUL033_08805 [XJU44232.1]
GH43 (1): LLUL033_07655 [XJU44028.1]
GH43+CBM91 (1): LLUL033_06575 [XJU43817.1]
GH65 (3): LLUL033_02410 [XJU45347.1]; LLUL033_03770 [XJU45575.1]; LLUL033_02580 [XJU46066.1]
GH67 (1): LLUL033_05675 [XJU45925.1]
GH73 (2): LLUL033_05215 [XJU45838.1]; LLUL033_10425 [XJU44532.1]
GH73+CBM50+CBM50+CBM50 (2): LLUL033_02695 [XJU45401.1]; LLUL033_01540 [XJU45188.1]
GH77 (1): LLUL033_09030 [XJU44271.1]
GH115 (1): LLUL033_04780 [XJU45762.1]
GH170 (2): LLUL033_01070 [XJU45099.1]; LLUL033_06780 [XJU43857.1]
GT2 (21): LLUL033_12760 [XJU46130.1]; LLUL033_07705 [XJU44037.1]; LLUL033_11470 [XJU44719.1]; LLUL033_08205 [XJU46102.1]; LLUL033_13215 [XJU46253.1]; LLUL033_07700 [XJU44036.1]; LLUL033_13355 [XJU46239.1]; LLUL033_05895 [XJU45966.1]; LLUL033_03465 [XJU45526.1]; LLUL033_03220 [XJU45481.1]; LLUL033_07220 [XJU43945.1]; LLUL033_00615 [XJU45015.1]; LLUL033_07980 [XJU44084.1]; LLUL033_11435 (fragment) [XJU44712.1]; LLUL033_11465 [XJU44718.1]; LLUL033_01240 [XJU45132.1]; LLUL033_01200 [XJU45124.1]; LLUL033_13220 [XJU46254.1]; LLUL033_01220 [XJU45128.1]; LLUL033_00790 [XJU45048.1]; LLUL033_01230 [XJU45130.1]
GT2+GT2 (1): LLUL033_07685 [XJU44033.1]
GT4 (7): LLUL033_13225 [XJU46255.1]; LLUL033_01245 [XJU45133.1]; LLUL033_13240 (fragment) [XJU46257.1]; LLUL033_01195 [XJU45123.1]; LLUL033_11820 [XJU44787.1]; LLUL033_13205 [XJU46251.1]; LLUL033_11825 [XJU44788.1]
GT5 (1): LLUL033_09015 (GlgA) [XJU44268.1]
GT8 (1): LLUL033_08195 (fragment) [XJU44121.1]
GT11 (1): LLUL033_11460 [XJU44717.1]
GT28 (1): LLUL033_04275 (MurG) [XJU45668.1]
GT35 (1): LLUL033_09010 [XJU44267.1]
GT51 (3): LLUL033_02160 [XJU45301.1]; LLUL033_11675 [XJU44759.1]; LLUL033_02705 [XJU45403.1]
GT101 (2): LLUL033_08180 (fragment) [XJU44119.1]; LLUL033_08175 (fragment) [XJU46100.1]
GT113 (1): LLUL033_01255 [XJU45135.1]
GT119 (2): LLUL033_03400 [XJU45514.1]; LLUL033_07815 [XJU44055.1]
GTnc (1): LLUL033_13200 [XJU46250.1]
CE4 (3): LLUL033_03480 [XJU45529.1]; LLUL033_05670 [XJU45924.1]; LLUL033_01625 [XJU45203.1]
CE9 (1): LLUL033_05365 (NagA) [XJU45868.1]
CE20 (2): LLUL033_05640 (fragment) [XJU45918.1]; LLUL033_05645 (fragment) [XJU45919.1]
AA10 (1): LLUL033_10640 [XJU44560.1]
CBM34+GH13 (2): LLUL033_03745 [XJU45570.1]; LLUL033_09005 [XJU44266.1]
CBM48+GH13 (1): LLUL033_00925 [XJU45074.1]
CBM50 (2): LLUL033_07715 [XJU44039.1]; LLUL033_13125 [XJU46196.1]

This is Lactococcus cremoris UL033.